Organism: Pseudidiomarina marina. Proteins placed by automatic annotation (unreviewed entries).

Sub-pathway: L-glutamate and succinate from L-arginine
Step 2 of 5: N-succinylarginine dihydrolase (EC 3.5.3.23). Genes: astB (CWI76_04890, A0A432YKT5)
  N(2)-succinyl-L-arginine + 2 H2O + 2 H(+) = N(2)-succinyl-L-ornithine + 2 NH4(+) + CO2 [RHEA:19533]
Step 4 of 5: succinylglutamate-semialdehyde dehydrogenase (EC 1.2.1.71). Genes: astD (CWI76_09865, A0A432YEF7)
  N-succinyl-L-glutamate 5-semialdehyde + NAD(+) + H2O = N-succinyl-L-glutamate + NADH + 2 H(+) [RHEA:10812]
Step 5 of 5: succinylglutamate desuccinylase (EC 3.5.1.96). Genes: astE (CWI76_00830, A0A432YL94)
  N-succinyl-L-glutamate + H2O = L-glutamate + succinate [RHEA:15169]

Pathway: L-arginine degradation via AST pathway (amino-acid degradation) in Pseudidiomarina marina.
